Protein lipoylation via exogenous pathway in Paenibacillus taihuensis

Class: Protein modification. Proteins placed by automatic annotation (unreviewed entries).

Sub-pathway: protein N(6)-(lipoyl)lysine from lipoate
Step 1 of 2: lipoate--protein ligase (EC 6.3.1.20). Genes: A8990_14136 (A0A3D9QUV0)
  L-lysyl-[lipoyl-carrier protein] + (R)-lipoate + ATP = N(6)-[(R)-lipoyl]-L-lysyl-[lipoyl-carrier protein] + AMP + diphosphate + H(+) [RHEA:49288]
